One subsystem of KBase model GCF_000196235.1, a genome-scale metabolic model of Arthrobacter sp. FB24: 7 reactions and 19 genes.
The model file names no subsystems; reactions are grouped by the subsystem or pathway that their identifiers have in BiGG, VMH, KEGG or MetaCyc, so a group may be only a fragment of its pathway.

1. (S)-3-Hydroxybutanoyl-CoA:NAD+ oxidoreductase, EC 1.1.1.211, 1.1.1.35
   NAD + (S)-3-Hydroxybutyryl-CoA <-> NADH + H+ + Acetoacetyl-CoA  (cytosol)
   Genes: ARTH_RS03115 and ARTH_RS04530 and ARTH_RS08395

2. Acetyl-CoA:acetyl-CoA C-acetyltransferase, EC 2.3.1.9
   2 Acetyl-CoA <-> CoA + Acetoacetyl-CoA  (cytosol)
   Genes: (ARTH_RS20675 and ARTH_RS05885 and ARTH_RS10835 and ARTH_RS16570 and ARTH_RS15165 and ARTH_RS08400 and ARTH_RS10665 and ARTH_RS02495) or (ARTH_RS20675 and ARTH_RS16570 and ARTH_RS05885 and ARTH_RS10835 and ARTH_RS15165 and ARTH_RS10665)

3. acyl-CoA dehydrogenase (octanoyl-CoA)
   NADH + H+ + (2E)-Octenoyl-CoA -> NAD + Octanoyl-CoA  (cytosol)
   Genes: ARTH_RS10945

4. acyl-CoA dehydrogenase (tetradecanoyl-CoA)
   NADH + H+ + (2E)-Tetradecenoyl-CoA -> NAD + Myristoyl-CoA  (cytosol)
   Genes: ARTH_RS10945

5. (S)-3-Hydroxybutanoyl-CoA 3-epimerase, EC 5.1.2.3
   (S)-3-Hydroxybutyryl-CoA <-> (R)-3-Hydroxybutanoyl-CoA  (cytosol)
   Genes: ARTH_RS08395

6. (S)-3-Hydroxybutanoyl-CoA hydro-lyase, EC 4.2.1.-, 4.2.1.17, 4.2.1.55
   (S)-3-Hydroxybutyryl-CoA <-> H2O + Crotonyl-CoA  (cytosol)
   Genes: ARTH_RS08395 and ARTH_RS02175 and ARTH_RS16305 and ARTH_RS05470 and ARTH_RS04715 and ARTH_RS09420 and ARTH_RS16565

7. Butanoyl-CoA:oxygen 2-oxidoreductase, EC 1.3.3.6, 1.3.8.1, 1.3.99.-
   Crotonyl-CoA + FADH2 -> FAD + H+ + Butyryl-CoA  (cytosol)
   Genes: ARTH_RS07045

Genes: ARTH_RS03115, ARTH_RS04530, ARTH_RS08395, ARTH_RS20675, ARTH_RS05885, ARTH_RS10835, ARTH_RS16570, ARTH_RS15165, ARTH_RS08400, ARTH_RS10665, ARTH_RS02495, ARTH_RS10945, ARTH_RS07045, ARTH_RS02175, ARTH_RS16305, ARTH_RS05470, ARTH_RS04715, ARTH_RS09420, ARTH_RS16565

Subsystem: Fatty Acid Degradation